# Cell wall organisation > cell wall proteins

Organism: Carpinus fangiana
Source: MapMan bin assignment (PLAZA 5.0)

Cell wall organisation > cell wall proteins > hydroxyproline-rich glycoprotein activities (65):
- Cfa000894
- Cfa001698
- Cfa003280
- Cfa004088
- Cfa004364
- Cfa004940
- Cfa005029
- Cfa005179
- Cfa005629
- Cfa005681
- Cfa005682
- Cfa005871
- Cfa005872
- Cfa005873
- Cfa005874
- Cfa006011
- Cfa006168
- Cfa007289
- Cfa008021
- Cfa008458
- Cfa008577
- Cfa009054
- Cfa009610
- Cfa009921
- Cfa009922
- Cfa009923
- Cfa009924
- Cfa010214
- Cfa010252
- Cfa010493
- Cfa010703
- Cfa011320
- Cfa011338
- Cfa011339
- Cfa011340
- Cfa011341
- Cfa011342
- Cfa011343
- Cfa011344
- Cfa011345
- Cfa011346
- Cfa011347
- Cfa011348
- Cfa011497
- Cfa012300
- Cfa012866
- Cfa012871
- Cfa014224
- Cfa014278
- Cfa014480
- Cfa014638
- Cfa014671
- Cfa015502
- Cfa015699
- Cfa015923
- Cfa016351
- Cfa017535
- Cfa017536
- Cfa017551
- Cfa017895
- Cfa018428
- Cfa018485
- Cfa019026
- Cfa020077
- Cfa020192

Cell wall organisation > cell wall proteins > expansin activities (22):
Cfa001211, Cfa007574, Cfa004930, Cfa014593, Cfa012378, Cfa009529, Cfa001458, Cfa017029, Cfa012071, Cfa007653, Cfa011513, Cfa017043, Cfa017368, Cfa018928, Cfa005344, Cfa021473, Cfa012072, Cfa011825, Cfa012675, Cfa007755, Cfa004888, Cfa020601

Identifier: 21.4
Parent bin: Cell wall organisation
Child terms with annotated genes: Cell wall organisation > cell wall proteins > hydroxyproline-rich glycoprotein activities (65); Cell wall organisation > cell wall proteins > expansin activities (22)
